RNA processing > organelle machinery > RNA modification > C-to-U RNA editing > PPR-type RNA editing factor activities > RNA editing factor (MEF13)
Daucus carota, MapMan bin assignment (PLAZA 5.0)

Identifier: 16.11.3.3.4.11
Parent bin: RNA processing > organelle machinery > RNA modification > C-to-U RNA editing > PPR-type RNA editing factor activities

Genes assigned to this bin (1):
- DCAR_026293
